A KEGG organism pathway
Organism: Corynebacterium variabile (Prokaryotes > Bacteria > Actinomycetota > Corynebacterium)
Genes are placed on KEGG's reference pathway by orthology. The organism may not use every step.

[Interactions and regulation (reference wiring, genes placed by orthology)]
* Orthophosphate is linked to CVAR_2748 [senX3] (relation type not given).
* CVAR_2748 [senX3] activates CVAR_2747 [regX3] by phosphorylation.
* CVAR_2747 [regX3] induces expression of phoA, pstS and CVAR_2748 [senX3].
* CVAR_0384 [desK] activates CVAR_0385 [desR] by phosphorylation.
* mprA induces expression of pepD.
* mtrB activates mtrA by phosphorylation.
* mtrA induces expression of dnaA.

[Genes]
* phoA (CVAR_0147): Alkaline phosphatase [K01077; EC 3.1.3.1]
* CVAR_2451: putative secreted protein [K01113; EC 3.1.3.1]
* CVAR_2748: two-component system sensor kinase [K07768; EC 2.7.13.3]
* CVAR_2747: two-component system response regulator [K07776]
* pstS (CVAR_0579): phosphate upatke system phosphate-binding protein [K02040]
* ctaA (CVAR_1472): cytochrome aa3 controlling protein [K02259; EC 1.17.99.9]
* mprA (CVAR_2072): two-component system response regulator [K07669]
* pepD (CVAR_2071): trypsin-like serine protease [K08372; EC 3.4.21.-]
* mtrB (CVAR_2171): two-component system sensor kinase [K07654; EC 2.7.13.3]
* mtrA (CVAR_2172): two-component system response regulator [K07670]
* dnaA (CVAR_0001): chromosomal replication initiator protein [K02313]
* mntA (CVAR_2011): manganese ABC transport system substrate-binding protein [K11601]
* mntB (CVAR_2012): manganese ABC transport system ATP-binding protein [K11603; EC 7.2.2.5]
* mntC (CVAR_2013): manganese ABC transport system permease protein [K11602]
* citE (CVAR_2088): citrate lyase [K01644; EC 4.1.3.34]
* CVAR_0384: two-component system sensor kinase [K07778; EC 2.7.13.3]
* CVAR_0385: two-component system response regulator [K07693]
* CVAR_2464: hypothetical protein [K02283; EC 7.4.2.8]
* CVAR_2463: hypothetical protein [K12510, K12511]
* CVAR_1097: Glutamine synthetase [K01915; EC 6.3.1.2]
* glnA2 (CVAR_1118): Glutamine synthetase [K01915; EC 6.3.1.2]
* fadA4 (CVAR_2084): acetyl-CoA C-acetyltransferase [K00626; EC 2.3.1.9]
* fadA1 (CVAR_0288): acetyl-CoA C-acetyltransferase [K00626; EC 2.3.1.9]
* pcaF (CVAR_0893): acetyl-CoA C-acetyltransferase [K00626; EC 2.3.1.9]
* fadA2 (CVAR_0954): acetyl-CoA C-acetyltransferase [K00626; EC 2.3.1.9]
* fadA3 (CVAR_1234): acetyl-CoA C-acetyltransferase [K00626; EC 2.3.1.9]
* fadA5 (CVAR_2937): acetyl-CoA C-acetyltransferase [K00626; EC 2.3.1.9]
* CVAR_0563: putative membrane protein [K11103]
* dctT (CVAR_0948): TRAP dicarboxylate transporter subunit [K11690]
* glxR (CVAR_2474): Crp-family transcription regulator [K10914]
* glsA (CVAR_1223): Glutaminase [K01425; EC 3.5.1.2]
* cydA (CVAR_0188): cytochrome bd-type menaquinol oxidase subunit 1 [K00425; EC 7.1.1.7]
* cydB (CVAR_0187): cytochrome bd-type menaquinol oxidase subunit 2 [K00426; EC 7.1.1.7]
* CVAR_0315: protein-tyrosine phosphatase [K25307; EC 3.1.3.48]
* CVAR_0310: hypothetical protein [K25307; EC 3.1.3.48]

The pathway described above: Two-component system - Corynebacterium variabile
KEGG pathway cva02020
Class: Environmental Information Processing > Signal transduction
